Organism: Massilia cavernae. Proteins placed by automatic annotation (unreviewed entries).

Sub-pathway: acetoacetate and fumarate from L-phenylalanine
Step 4 of 6: homogentisate 1,2-dioxygenase (EC 1.13.11.5). Genes: hmgA (D3872_04585, A0A418Y6C3)
  homogentisate + O2 = 4-maleylacetoacetate + H(+) [RHEA:15449]

Not placed at a step:
Other members. Genes: fahA (D3872_04590, A0A418Y6A0)

Pathway: L-phenylalanine degradation (amino-acid degradation) in Massilia cavernae.
